Organism: Patulibacter medicamentivorans. Proteins placed by automatic annotation (unreviewed entries).

Sub-pathway: dUMP from dCTP
Step 1 of 1: dCTP deaminase (dUMP-forming) (EC 3.5.4.30). Genes: dcd (PAI11_39080, H0EAN4)
  dCTP + 2 H2O = dUMP + NH4(+) + diphosphate [RHEA:19205]

Sub-pathway: dUMP from dCTP (dUTP route)
Step 2 of 2: dUTP diphosphatase (EC 3.6.1.23). Genes: dut (PAI11_10940, H0E2S9)
  dUTP + H2O = dUMP + diphosphate + H(+) [RHEA:10248]

Pathway: dUMP biosynthesis (pyrimidine metabolism) in Patulibacter medicamentivorans.
